A KEGG organism pathway
Organism: Pseudodesulfovibrio aespoeensis (Prokaryotes > Bacteria > Thermodesulfobacteriota > Pseudodesulfovibrio)
Projected from a reference pathway through KEGG orthologs, so not all of it need apply to this organism.

## Reactions
  1D-myo-Inositol 3-phosphate => myo-Inositol. 1D-myo-Inositol 3-phosphate + H2O <=> myo-Inositol + Orthophosphate (R01187, EC 3.1.3.25). Catalysed by myo-inositol-1(or 4)-monophosphatase: Daes_1561.
  Inositol 1-phosphate => myo-Inositol. Inositol 1-phosphate + H2O <=> myo-Inositol + Orthophosphate (R01185, EC 3.1.3.25). Catalysed by myo-inositol-1(or 4)-monophosphatase: Daes_1561.
  Glycerone phosphate => D-Glyceraldehyde 3-phosphate. D-Glyceraldehyde 3-phosphate <=> Glycerone phosphate (R01015, EC 5.3.1.1). Catalysed by triosephosphate isomerase (TIM): Daes_1557.
  myo-Inositol 4-phosphate => myo-Inositol. myo-Inositol 4-phosphate + H2O <=> myo-Inositol + Orthophosphate (R01186, EC 3.1.3.25). Catalysed by myo-inositol-1(or 4)-monophosphatase: Daes_1561.

This pathway is Inositol phosphate metabolism - Pseudodesulfovibrio aespoeensis.
KEGG pathway das00562
Class: Metabolism > Carbohydrate metabolism
